A KEGG organism pathway
Organism: Ostrinia furnacalis (Asian corn borer) (Eukaryotes > Animals > Insects > Lepidoptera)
Derived from the reference map by orthology, which does not show that the pathway is active here.

Reaction sequence 1:
(1) Acetyl-CoA + Oxaloacetate <=> Citrate. Citrate + CoA <=> Acetyl-CoA + H2O + Oxaloacetate (R00351, EC 2.3.3.1). Catalysed by citrate synthase: kdn (114360813).
(2) Citrate <=> Isocitrate. Citrate <=> cis-Aconitate + H2O (R01325, EC 4.2.1.3). Catalysed by aconitate hydratase: mAcon1 (114357308). Then: Isocitrate <=> cis-Aconitate + H2O (R01900, EC 4.2.1.3). Catalysed by aconitate hydratase: mAcon1. Alternatively: Citrate <=> Isocitrate (R01324, EC 4.2.1.3). Catalysed by aconitate hydratase: mAcon1.
(3) Isocitrate => 2-Oxoglutarate. Isocitrate + NADP+ <=> Oxalosuccinate + NADPH + H+ (R01899, EC 1.1.1.42). Catalysed by isocitrate dehydrogenase: 114363520, Idh (114364351). Then: Oxalosuccinate <=> 2-Oxoglutarate + CO2 (R00268, EC 1.1.1.42). Catalysed by isocitrate dehydrogenase: 114363520, Idh. Alternatively: Isocitrate + NADP+ <=> 2-Oxoglutarate + CO2 + NADPH + H+ (R00267, EC 1.1.1.42). Catalysed by isocitrate dehydrogenase: 114363520, Idh. Alternatively: Isocitrate + NAD+ <=> 2-Oxoglutarate + CO2 + NADH + H+ (R00709, EC 1.1.1.41). Catalysed by isocitrate dehydrogenase (NAD+): Idh3a (114349779), Idh3g (114353868), Idh3b (114356116).
(4) 2-Oxoglutarate + Enzyme N6-(lipoyl)lysine => [Dihydrolipoyllysine-residue succinyltransferase] S-succinyldihydrolipoyllysine. 2-Oxoglutarate + Thiamin diphosphate <=> 3-Carboxy-1-hydroxypropyl-ThPP + CO2 (R00621, EC 1.2.4.2). Catalysed by 2-oxoglutarate dehydrogenase E1 component: 114353493, Nc73EF (114357581). Then: 3-Carboxy-1-hydroxypropyl-ThPP + Enzyme N6-(lipoyl)lysine <=> [Dihydrolipoyllysine-residue succinyltransferase] S-succinyldihydrolipoyllysine + Thiamin diphosphate (R03316, EC 1.2.4.2). Catalysed by 2-oxoglutarate dehydrogenase E1 component: 114353493, Nc73EF. Alternatively: 2-Oxoglutarate + Enzyme N6-(lipoyl)lysine <=> [Dihydrolipoyllysine-residue succinyltransferase] S-succinyldihydrolipoyllysine + CO2 (R01700, EC 1.2.4.2). Catalysed by 2-oxoglutarate dehydrogenase E1 component: 114353493, Nc73EF.
(5) [Dihydrolipoyllysine-residue succinyltransferase] S-succinyldihydrolipoyllysine <=> Succinyl-CoA + Enzyme N6-(dihydrolipoyl)lysine. Succinyl-CoA + Enzyme N6-(dihydrolipoyl)lysine <=> CoA + [Dihydrolipoyllysine-residue succinyltransferase] S-succinyldihydrolipoyllysine (R02570, EC 2.3.1.61). Catalysed by 2-oxoglutarate dehydrogenase E2 component (dihydrolipoamide succinyltransferase): 114353014, 114364495, 114364508.
(6) Enzyme N6-(dihydrolipoyl)lysine <=> Enzyme N6-(lipoyl)lysine. Enzyme N6-(dihydrolipoyl)lysine + NAD+ <=> Enzyme N6-(lipoyl)lysine + NADH + H+ (R07618, EC 1.8.1.4). Catalysed by dihydrolipoyl dehydrogenase: DLDH (114360560).
(7) Succinyl-CoA <=> Succinate. GTP + Succinate + CoA <=> GDP + Orthophosphate + Succinyl-CoA (R00432, EC 6.2.1.4). Catalysed by succinyl-CoA synthetase alpha subunit: 114349974; succinyl-CoA synthetase beta subunit: ScsbetaG (114355698), ScsbetaA (114358768). Alternatively: ITP + Succinate + CoA <=> IDP + Orthophosphate + Succinyl-CoA (R00727, EC 6.2.1.4). Catalysed by succinyl-CoA synthetase alpha subunit: 114349974; succinyl-CoA synthetase beta subunit: ScsbetaG, ScsbetaA.
(8) Succinate <=> Fumarate. Quinone + Succinate <=> Hydroquinone + Fumarate (R02164, EC 1.3.5.1). Catalysed by succinate dehydrogenase (ubiquinone) flavoprotein subunit: 114351812, SdhA (114352556); succinate dehydrogenase (ubiquinone) iron-sulfur subunit: 114355182, 114366317; succinate dehydrogenase (ubiquinone) cytochrome b560 subunit: 114351817, 114366746; succinate dehydrogenase (ubiquinone) membrane anchor subunit: SdhD (114366277).
(9) Fumarate <=> (S)-Malate. (S)-Malate <=> Fumarate + H2O (R01082, EC 4.2.1.2). Catalysed by fumarate hydratase, class II: 114362507.
(10) (S)-Malate <=> Oxaloacetate. (S)-Malate + NAD+ <=> Oxaloacetate + NADH + H+ (R00342, EC 1.1.1.37). Catalysed by malate dehydrogenase: Mdh1 (114356025); malate dehydrogenase: Mdh2 (114352534), 114352537, 114352942, 114353110, 114361275, 114362345, 114362360, 114362774.

Reaction sequence 2:
(1) Pyruvate + Thiamin diphosphate => 2-(alpha-Hydroxyethyl)thiamine diphosphate. Pyruvate + Thiamin diphosphate <=> 2-(alpha-Hydroxyethyl)thiamine diphosphate + CO2 (R00014, EC 1.2.4.1). Catalysed by pyruvate dehydrogenase E1 component subunit alpha: L(b002) (114351656); pyruvate dehydrogenase E1 component subunit beta: Pdhb (114353423).
(2) 2-(alpha-Hydroxyethyl)thiamine diphosphate + Enzyme N6-(lipoyl)lysine <=> [Dihydrolipoyllysine-residue acetyltransferase] S-acetyldihydrolipoyllysine + Thiamin diphosphate (R03270, EC 1.2.4.1). Catalysed by pyruvate dehydrogenase E1 component subunit alpha: L(b002); pyruvate dehydrogenase E1 component subunit beta: Pdhb.
(3) [Dihydrolipoyllysine-residue acetyltransferase] S-acetyldihydrolipoyllysine <=> Acetyl-CoA + Enzyme N6-(dihydrolipoyl)lysine. Acetyl-CoA + Enzyme N6-(dihydrolipoyl)lysine <=> CoA + [Dihydrolipoyllysine-residue acetyltransferase] S-acetyldihydrolipoyllysine (R02569, EC 2.3.1.12). Catalysed by pyruvate dehydrogenase E2 component (dihydrolipoyllysine-residue acetyltransferase): muc (114353830).
  Alternative to steps 1-3: Pyruvate => Acetyl-CoA. Pyruvate + CoA + NAD+ <=> Acetyl-CoA + CO2 + NADH + H+ (R00209, EC 1.2.1.104). Catalysed by pyruvate dehydrogenase E1 component subunit alpha: L(b002); pyruvate dehydrogenase E1 component subunit beta: Pdhb; dihydrolipoyl dehydrogenase: DLDH; pyruvate dehydrogenase E2 component (dihydrolipoyllysine-residue acetyltransferase): muc.
(4) Enzyme N6-(dihydrolipoyl)lysine <=> Enzyme N6-(lipoyl)lysine. Reaction R07618 (DLDH), as in step 6 of reaction sequence 1.

Further reactions:
  Acetyl-CoA + Oxaloacetate <=> Citrate. ATP + Citrate + CoA <=> ADP + Orthophosphate + Acetyl-CoA + Oxaloacetate (R00352, EC 2.3.3.8). Catalysed by ATP citrate (pro-S)-lyase: ATPCL (114353856).
  Oxaloacetate => Phosphoenolpyruvate. GTP + Oxaloacetate <=> GDP + Phosphoenolpyruvate + CO2 (R00431, EC 4.1.1.32). Catalysed by phosphoenolpyruvate carboxykinase (GTP): 114358941.
  Oxaloacetate => Phosphoenolpyruvate. ITP + Oxaloacetate <=> IDP + Phosphoenolpyruvate + CO2 (R00726, EC 4.1.1.32). Catalysed by phosphoenolpyruvate carboxykinase (GTP): 114358941.
  Pyruvate => Oxaloacetate. ATP + Pyruvate + HCO3- <=> ADP + Orthophosphate + Oxaloacetate (R00344, EC 6.4.1.1). Catalysed by pyruvate carboxylase: 114353952.

Name of this pathway: Citrate cycle (TCA cycle) - Ostrinia furnacalis (Asian corn borer)
KEGG pathway ofu00020
Class: Metabolism > Carbohydrate metabolism

The citrate cycle (TCA cycle, Krebs cycle) is an important aerobic pathway for the final steps of the oxidation of carbohydrates and fatty acids. The cycle starts with acetyl-CoA, the activated form of acetate, derived from glycolysis and pyruvate oxidation for carbohydrates and from beta oxidation of fatty acids. The two-carbon acetyl group in acetyl-CoA is transferred to the four-carbon compound of oxaloacetate to form the six-carbon compound of citrate. In a series of reactions two carbons in citrate are oxidized to CO2 and the reaction pathway supplies NADH for use in the oxidative phosphorylation and other metabolic processes. The pathway also supplies important precursor metabolites including 2-oxoglutarate. At the end of the cycle the remaining four-carbon part is transformed back to oxaloacetate. According to the genome sequence data, many organisms seem to lack genes for the full cycle, but contain genes for specific segments.

Modules complete in this genome:
  Citrate cycle, first carbon oxidation, oxaloacetate => 2-oxoglutarate (M00010)
  Citrate cycle, second carbon oxidation, 2-oxoglutarate => oxaloacetate (M00011)
  Gluconeogenesis, oxaloacetate => fructose-6P (M00003)
  Citrate cycle (TCA cycle, Krebs cycle) (M00009)
  Pyruvate oxidation, pyruvate => acetyl-CoA (M00307)
